Sphingolipid metabolism in Glossina morsitans morsitans

Class: Lipid metabolism. Proteins placed by automatic annotation (unreviewed entries).

Member. Genes: GMOY002818 (A0A1B0FGD7)
  sphinganine + octadecanoyl-CoA = N-(octadecanoyl)-sphinganine + CoA + H(+) [RHEA:36547]
Other members. Genes: GMOY011735 (A0A1B0GEL2)
